# Penicillin and cephalosporin biosynthesis - Streptomyces auratus
KEGG pathway sauh00311
Organism: Streptomyces auratus (Prokaryotes > Bacteria > Actinomycetota > Streptomyces)
Derived from the reference map by orthology, which does not show that the pathway is active here.
Class: Metabolism > Biosynthesis of other secondary metabolites

Penicillins (Penams) and cephalosporins (cephems) are beta-lactam antibiotics containing 6-aminopenicillanate (6-APA) and 7-aminocephalosporanate (7-ACA) nuclei, respectively. 6-APA and 7-ACA are key intermediates for a variety of semisynthetic penicillin and cephalosporin derivatives. Penicillins are produced only by fungi, while cephalosporins (including cephamycins) are produced by fungi and bacteria. Both antibiotics are synthesized from L-2-aminoadipate, L-cysteine and L-valine through a common pathway. It starts with the condensation of these three amino acids by the non-ribosomal peptide synthetase to form the tripeptide delta-(L-2-aminoadipyl)-L-cysteinyl-D-valine (ACV). The linear ACV tripeptide is then converted to bicyclic isopenicillin N by isopenicillin N synthase, in which the beta-lactam ring is formed. Isopenicillin N is the branch point of penicillin and cephalosporin pathways.

Reactions:
Cephalosporin C => Deacetylcephalosporin C. Cephalosporin C + H2O <=> Deacetylcephalosporin C + Acetate (R03062, EC 3.1.1.41). Catalysed by cephalosporin-C deacetylase: SU9_029990.
Cephalosporin C => (7R)-7-(5-Carboxy-5-oxopentanoyl)aminocephalosporinate. Cephalosporin C + H2O + Oxygen <=> (7R)-7-(5-Carboxy-5-oxopentanoyl)aminocephalosporinate + Ammonia + Hydrogen peroxide (R07400, EC 1.4.3.3). Catalysed by D-amino-acid oxidase: SU9_029305.
Penicillin => 6-Aminopenicillanate. Penicillin + H2O <=> Carboxylate + 6-Aminopenicillanate (R02170, EC 3.5.1.11). Catalysed by penicillin G amidase: SU9_013785.
Penicillin => Penicilloic acid. Penicillin + H2O <=> Penicilloic acid (R06363, EC 3.5.2.6). Catalysed by beta-lactamase class A: bla (SU9_015470), SU9_030795, bla (SU9_030805).
